# Propanoate metabolism - Plasmodium adleri
KEGG pathway plag00640
Organism: Plasmodium adleri (Eukaryotes > Protists > Alveolates > Apicomplexans)
Derived from the reference map by orthology, which does not show that the pathway is active here.
Class: Metabolism > Carbohydrate metabolism

Reactions
* 3-Hydroxypropionyl-CoA => 3-Hydroxypropanoate. 3-Hydroxypropanoate + CoA <=> 3-Hydroxypropionyl-CoA + H2O (R03158, EC 3.1.2.4). Catalysed by 3-hydroxyisobutyryl-CoA hydrolase: PADL01_0012600 (39739266), PADL01_1240800 (39743116).
* Propanoyl-CoA <=> Propionyladenylate. Propionyladenylate + CoA <=> AMP + Propanoyl-CoA (R00926, EC 6.2.1.1). Catalysed by acetyl-CoA synthetase: PADL01_0626000 (39740894).
* Propionyladenylate <=> Propanoate. ATP + Propanoate <=> Diphosphate + Propionyladenylate (R01354, EC 6.2.1.1). Catalysed by acetyl-CoA synthetase: PADL01_0626000.
* Thiamin diphosphate + 2-Oxobutanoate => 2-(alpha-Hydroxypropyl)thiamine diphosphate. 2-Oxobutanoate + Thiamin diphosphate <=> 2-(alpha-Hydroxypropyl)thiamine diphosphate + CO2 (R10996, EC 1.2.4.4). Catalysed by 2-oxoisovalerate dehydrogenase E1 component subunit alpha: PADL01_1311500 (39743362); 2-oxoisovalerate dehydrogenase E1 component subunit beta: PADL01_0503400 (39740350).
* 2-(alpha-Hydroxypropyl)thiamine diphosphate + Enzyme N6-(lipoyl)lysine <=> Enzyme N6-(S-propyldihydrolipoyl)lysine + Thiamin diphosphate (R10997, EC 1.2.4.4). Catalysed by 2-oxoisovalerate dehydrogenase E1 component subunit alpha: PADL01_1311500; 2-oxoisovalerate dehydrogenase E1 component subunit beta: PADL01_0503400.
* Enzyme N6-(S-propyldihydrolipoyl)lysine => Enzyme N6-(dihydrolipoyl)lysine + Propanoyl-CoA. Propanoyl-CoA + Enzyme N6-(dihydrolipoyl)lysine <=> CoA + Enzyme N6-(S-propyldihydrolipoyl)lysine (R10998, EC 2.3.1.168). Catalysed by 2-oxoisovalerate dehydrogenase E2 component (dihydrolipoyl transacylase): PADL01_0302500 (39739884).
* Enzyme N6-(dihydrolipoyl)lysine => Enzyme N6-(lipoyl)lysine. Enzyme N6-(dihydrolipoyl)lysine + NAD+ <=> Enzyme N6-(lipoyl)lysine + NADH + H+ (R07618, EC 1.8.1.4). Catalysed by dihydrolipoyl dehydrogenase: PADL01_0815100 (39741372), PADL01_1232900 (39743037).
* Acetyl-CoA => Malonyl-CoA. ATP + Acetyl-CoA + HCO3- <=> ADP + Orthophosphate + Malonyl-CoA (R00742, EC 6.4.1.2). Catalysed by acetyl-CoA carboxylase / biotin carboxylase 1: PADL01_1469500 (39744631).
* Succinate <=> Succinyl-CoA. GTP + Succinate + CoA <=> GDP + Orthophosphate + Succinyl-CoA (R00432, EC 6.2.1.4). Catalysed by succinyl-CoA synthetase alpha subunit: PADL01_1106700 (39742313); succinyl-CoA synthetase beta subunit: PADL01_1431600 (39744254).
